Organism: Moraxella cuniculi DSM 21768. Proteins placed by automatic annotation (unreviewed entries).

Sub-pathway: isopentenyl diphosphate from 1-deoxy-D-xylulose 5-phosphate
Step 1 of 6: 1-deoxy-D-xylulose-5-phosphate reductoisomerase (EC 1.1.1.267). Genes: dxr (SAMN02745664_101208, A0A1N7DEB1)
  2-C-methyl-D-erythritol 4-phosphate + NADP(+) = 1-deoxy-D-xylulose 5-phosphate + NADPH + H(+) [RHEA:13717]
Step 2 of 6: 2-C-methyl-D-erythritol 4-phosphate cytidylyltransferase (EC 2.7.7.60). Genes: ispD (SAMN02745664_101175, A0A1N7DD47)
  2-C-methyl-D-erythritol 4-phosphate + CTP + H(+) = 4-CDP-2-C-methyl-D-erythritol + diphosphate [RHEA:13429]
Step 3 of 6: 4-(cytidine 5'-diphospho)-2-C-methyl-D-erythritol kinase (EC 2.7.1.148). Genes: ispE (SAMN02745664_10422, A0A1N7EBE4)
  4-CDP-2-C-methyl-D-erythritol + ATP = 4-CDP-2-C-methyl-D-erythritol 2-phosphate + ADP + H(+) [RHEA:18437]
Step 4 of 6: 2-C-methyl-D-erythritol 2,4-cyclodiphosphate synthase (EC 4.6.1.12). Genes: ispF (SAMN02745664_101247, A0A1N7DGG2)
  4-CDP-2-C-methyl-D-erythritol 2-phosphate = 2-C-methyl-D-erythritol 2,4-cyclic diphosphate + CMP [RHEA:23864]
Step 5 of 6: (E)-4-hydroxy-3-methylbut-2-enyl-diphosphate synthase (flavodoxin) (EC 1.17.7.3). Genes: ispG (SAMN02745664_10765, A0A1N7ETS5)
  (2E)-4-hydroxy-3-methylbut-2-enyl diphosphate + oxidized [flavodoxin] + H2O + 2 H(+) = 2-C-methyl-D-erythritol 2,4-cyclic diphosphate + reduced [flavodoxin] [RHEA:43604]
Step 6 of 6: 4-hydroxy-3-methylbut-2-enyl diphosphate reductase (EC 1.17.7.4). Genes: ispH (SAMN02745664_11038, A0A1N7F6L3)
  dimethylallyl diphosphate + 2 oxidized [2Fe-2S]-[ferredoxin] + H2O = (2E)-4-hydroxy-3-methylbut-2-enyl diphosphate + 2 reduced [2Fe-2S]-[ferredoxin] + 2 H(+) [RHEA:24825]
  isopentenyl diphosphate + 2 oxidized [2Fe-2S]-[ferredoxin] + H2O = (2E)-4-hydroxy-3-methylbut-2-enyl diphosphate + 2 reduced [2Fe-2S]-[ferredoxin] + 2 H(+) [RHEA:24488]

Pathway: isopentenyl diphosphate biosynthesis via DXP pathway (isoprenoid biosynthesis) in Moraxella cuniculi DSM 21768.
